# Glycerolipid metabolism - Ectopseudomonas khazarica
KEGG pathway pkh00561
Organism: Ectopseudomonas khazarica (Prokaryotes > Bacteria > other Gammaproteobacteria > Ectopseudomonas)
Genes are placed on KEGG's reference pathway by orthology. The organism may not use every step.
Only part of this genome's gene assignments is listed here.
Class: Metabolism > Lipid metabolism

Acylglycerol degradation (module M00098, partly present):
1) Triacylglycerol => 1,2-Diacyl-sn-glycerol. Triacylglycerol + H2O <=> 1,2-Diacyl-sn-glycerol + Fatty acid (R02250, EC 3.1.1.3). Catalysed by triacylglycerol lipase: JLK41_01265, JLK41_09540, JLK41_13990.
2) 1,2-Diacyl-sn-glycerol => 1-Acylglycerol. 1,2-Diacyl-sn-glycerol + H2O <=> 1-Acylglycerol + Fatty acid (R02687, EC 3.1.1.3). Catalysed by triacylglycerol lipase: JLK41_01265, JLK41_09540, JLK41_13990.
3) 1-Acylglycerol => Glycerol. Reaction R01351.

Further reactions:
- sn-Glycerol 3-phosphate => 1-Acyl-sn-glycerol 3-phosphate. sn-Glycerol 3-phosphate + Acyl-CoA <=> 1-Acyl-sn-glycerol 3-phosphate + CoA (R00851, EC 2.3.1.15). Catalysed by glycerol-3-phosphate O-acyltransferase: plsB (JLK41_17465).
- 1-Acyl-sn-glycerol 3-phosphate => Phosphatidate. Phosphatidate + CoA <=> 1-Acyl-sn-glycerol 3-phosphate + Acyl-CoA (R02241, EC 2.3.1.51). Catalysed by 1-acyl-sn-glycerol-3-phosphate acyltransferase: JLK41_00055, JLK41_10805.
- Glycerol => sn-Glycerol 3-phosphate. ATP + Glycerol <=> ADP + sn-Glycerol 3-phosphate (R00847, EC 2.7.1.30). Catalysed by glycerol kinase: glpK (JLK41_18600).
- Acyl phosphate + sn-Glycerol 3-phosphate => 1-Acyl-sn-glycerol 3-phosphate. Acyl phosphate + sn-Glycerol 3-phosphate <=> 1-Acyl-sn-glycerol 3-phosphate + Orthophosphate (R12241, EC 2.3.1.275). Catalysed by acyl phosphate:glycerol-3-phosphate acyltransferase: plsY (JLK41_22035).
- 1,2-Diacyl-sn-glycerol => Phosphatidate. ATP + 1,2-Diacyl-sn-glycerol <=> ADP + Phosphatidate (R02240, EC 2.7.1.107). Catalysed by diacylglycerol kinase (ATP): JLK41_11465.
- 1,2-Diacyl-sn-glycerol => 1,2-Diacyl-3-alpha-D-glucosyl-sn-glycerol. UDP-glucose + 1,2-Diacyl-sn-glycerol <=> UDP + 1,2-Diacyl-3-alpha-D-glucosyl-sn-glycerol (R10850, EC 2.4.1.337). Catalysed by 1,2-diacylglycerol 3-alpha-glucosyltransferase/glucuronosyltransferase: JLK41_09875.
- D-Glycerate => 2-Phospho-D-glycerate. D-Glycerate + ATP <=> 2-Phospho-D-glycerate + ADP (R08572, EC 2.7.1.165). Catalysed by glycerate 2-kinase: JLK41_07460; glycerate 2-kinase: JLK41_15920.
- Acyl-[acyl-carrier protein] => Acyl phosphate. Acyl-[acyl-carrier protein] + Orthophosphate <=> Acyl phosphate + Acyl-carrier protein (R12240, EC 2.3.1.274). Catalysed by phosphate acyltransferase: plsX (JLK41_08395).
